Terpenoid backbone biosynthesis in Gemella haemolysans M341
Subsystem of AGORA2 Gemella haemolysans M341, a genome-scale metabolic model of Gemella haemolysans M341, version 2.01. It holds 9 reactions and 10 genes.
Reactions are grouped by the subsystem they have in other AGORA2 strains.

- Glyceraldehyde 3-phosphate + H+ + Pyruvate -> CO2 + 1-deoxy-D-xylulose 5-phosphate in the cytoplasm. 1-deoxy-D-xylulose 5-phosphate synthase (EC 4.1.3.37), encoded by 562981.3.1755.peg.
- 2-trans,6-trans,10-trans-geranylgeranyl diphosphate(3-) + Isopentenyl diphosphate -> all-trans-Pentaprenyl diphosphate + Diphosphate in the cytoplasm. geranylgeranyltranstransferase (EC 2.5.1.81), encoded by HMPREF0428_RS05485.
- Isopentenyl diphosphate + all-trans-Pentaprenyl diphosphate -> all-trans-Hexaprenyl diphosphate + Diphosphate in the cytoplasm. trans-pentaprenyltranstransferase (EC 2.5.1.90), encoded by HMPREF0428_RS05485.
- all-trans-Hexaprenyl diphosphate + Isopentenyl diphosphate -> all-trans-Heptaprenyl diphosphate + Diphosphate in the cytoplasm. trans-hexaprenyltranstransferase (EC 2.5.1.30), encoded by HMPREF0428_RS05485 and unknown gene.
- all-trans-Heptaprenyl diphosphate + Isopentenyl diphosphate -> all-trans-Octaprenyl diphosphate + Diphosphate in the cytoplasm. all-trans-Heptaprenyltransferase (EC 2.5.1.90), no gene assigned.
- Dimethylallyl diphosphate + Leachianone G <-> Diphosphate + Sophoraflavanone G in the cytoplasm. dimethylallyl-diphosphate:leachianone-G 2-dimethylallyltransferase, encoded by WP_003147032.1 or HMPREF0428_RS04775.
- 2-C-methyl-D-erythritol 4-phosphate + CTP + H+ -> 4-(cytidine 5-diphospho)-2-C-methyl-D-erythritol + Diphosphate in the cytoplasm. 2-C-methyl-D-erythritol 4-phosphate cytidylyltransferase (EC 2.7.7.60), encoded by WP_003147751.1 or HMPREF0428_RS08100 or HMPREF0428_RS07960 or WP_003147719.1.
- Dimethylallyl diphosphate + Naringenin <-> Flavaprenin + Diphosphate in the cytoplasm. dimethylallyl-diphosphate:naringenin 8-dimethylallyltransferase, encoded by HMPREF0428_RS05790.
- H2O + O2 + Prenyl-L-cysteine -> L-cysteine + Hydrogen peroxide + Prenal in the cytoplasm. S-prenyl-L-cysteine:oxygen oxidoreductase, encoded by WP_003146273.1.

Genes: 562981.3.1755.peg, HMPREF0428_RS05485, WP_003147032.1, HMPREF0428_RS04775, WP_003147751.1, HMPREF0428_RS08100, HMPREF0428_RS07960, WP_003147719.1, HMPREF0428_RS05790, WP_003146273.1